AGORA2 Corynebacterium provencense DSM 101074: Arginine and proline metabolism
Organism: Corynebacterium provencense DSM 101074
19 reactions and 23 genes.

1. cis-4-Hydroxy-D-proline:oxygen oxidoreductase (deaminating), EC 1.4.3.3
   cis-4-Hydroxy-D-proline + O2 → 1-Pyrroline-4-hydroxy-2-carboxylate + Hydrogen peroxide + H+  (cytosol)
   Genes: BN3906_RS11400

2. acetylornithine transaminase, EC 2.6.1.11
   N(2)-acetyl-L-ornithine + 2-Oxoglutarate ⇌ 2-acetamido-5-oxopentanoate + L-glutamate  (cytosol)
   Genes: BN3906_RS12005

3. glutamate 5-kinase, EC 2.7.2.11
   ATP + L-glutamate → ADP + L-Glutamate 5-phosphate  (cytosol)
   Genes: BN3906_RS04865

4. Glutamate-5-semialdehyde dehydrogenase, reversible, EC 1.2.1.41
   L-Glutamate 5-phosphate + H+ + NADPH ⇌ L-Glutamate 5-semialdehyde + NADP+ + phosphate  (cytosol)
   Genes: BN3906_RS04870

5. ornithine transacetylase, EC 2.3.1.35
   N(2)-acetyl-L-ornithine + L-glutamate ⇌ N-acetyl-L-glutamate(2-) + Ornithine  (cytosol)
   Genes: BN3906_RS12015

6. acetylglutamate kinase, EC 2.7.2.8
   N-acetyl-L-glutamate(2-) + ATP → N-acetyl-L-gamma-glutamyl phosphate(3-) + ADP  (cytosol)
   Genes: BN3906_RS12010

7. ornithine cyclodeaminase, EC 4.3.1.12
   Ornithine → Ammonium + L-proline  (cytosol)
   Genes: BN3906_RS13180 or BN3906_RS13095

8. L-ProlineNADP+ 5-oxidoreductase, EC 1.5.1.2
   NADP+ + L-proline ⇌ 1-Pyrroline-5-carboxylate + 2 H+ + NADPH  (cytosol)
   Genes: BN3906_RS04195

9. L-ProlineNAD+ 5-Oxidoreductase, EC 1.5.1.2, 1.5.99.8
   NAD+ + L-proline → 1-Pyrroline-5-carboxylate + 2 H+ + NADH  (cytosol)
   Genes: BN3906_RS04195

10. Proline Dehydrogenase, EC 1.5.-.-, 1.5.99.8
   FAD + L-proline → 1-Pyrroline-5-carboxylate + FADH2 + H+  (cytosol)
   Genes: BN3906_RS05960

11. allophanate hydrolase, EC 3.5.1.54
   Allophanate + H2O + 3 H+ → 2 CO2 + 2 Ammonium  (cytosol)
   Genes: BN3906_RS08205 and (BN3906_RS13370 or BN3906_RS08210)

12. amidase, EC 3.5.1.4
   4-Guanidinobutanamide + H2O → 4-Guanidinobutanoate + Ammonium  (cytosol)
   Genes: BN3906_RS07315

13. 4-Guanidinobutanoate amidinohydrolase
   4-Guanidinobutanoate + H2O ⇌ 4-Aminobutanoate + Urea  (cytosol)
   Genes: BN3906_RS05620

14. urease, EC 3.5.1.5
   H2O + 2 H+ + Urea → CO2 + 2 Ammonium  (cytosol)
   Genes: (BN3906_RS11160 and BN3906_RS11145 and BN3906_RS11150) or (BN3906_RS11130 and BN3906_RS11135 and BN3906_RS11140)

15. amidase, EC 3.5.1.4
   H2O + 2-Phenylacetamide → Ammonium + phenylacetate  (cytosol)
   Genes: BN3906_RS07315

16. amidase, EC 3.5.1.4
   Acetamide + H2O → Acetate + Ammonium  (cytosol)
   Genes: BN3906_RS07315

17. amidase, EC 3.5.1.4
   Acrylamide + H2O → acrylate + Ammonium  (cytosol)
   Genes: BN3906_RS07315

18. Creatinine iminohydrolase
   creatinine + H2O + H+ ⇌ N-Methylhydantoin + Ammonium  (cytosol)
   Genes: BN3906_RS11340

19. methylthioadenosine nucleosidase, EC 3.2.2.16
   5-Methylthioadenosine + H2O → 5-Methylthio-D-ribose + Adenine  (cytosol)
   Genes: BN3906_RS03615 and BN3906_RS03615